LPS lipid A biosynthesis in Azospirillum humicireducens

Class: Bacterial outer membrane biogenesis. Proteins placed by automatic annotation (unreviewed entries).

Member: glucosamine-1-phosphate N-acetyltransferase (EC 2.3.1.157); UDP-N-acetylglucosamine diphosphorylase (EC 2.7.7.23). Genes: glmU (A6A40_21145, A0A2R4VSU9)
  alpha-D-glucosamine 1-phosphate + acetyl-CoA = N-acetyl-alpha-D-glucosamine 1-phosphate + CoA + H(+) [RHEA:13725]
  N-acetyl-alpha-D-glucosamine 1-phosphate + UTP + H(+) = UDP-N-acetyl-alpha-D-glucosamine + diphosphate [RHEA:13509]
Member: UDP-3-O-(3-hydroxymyristoyl)glucosamine N-acyltransferase (EC 2.3.1.191). Genes: lpxD (A6A40_09995, A0A160JGS7)
  a UDP-3-O-[(3R)-3-hydroxyacyl]-alpha-D-glucosamine + a (3R)-hydroxyacyl-[ACP] = a UDP-2-N,3-O-bis[(3R)-3-hydroxyacyl]-alpha-D-glucosamine + holo-[ACP] + H(+) [RHEA:53836]
Member: lipid-A-disaccharide synthase (EC 2.4.1.182). Genes: lpxB (A6A40_04590, A0A161IPV7)
  a lipid X + a UDP-2-N,3-O-bis[(3R)-3-hydroxyacyl]-alpha-D-glucosamine = a lipid A disaccharide + UDP + H(+) [RHEA:67828]
